MapMan bin: DNA damage response > nucleotide excision repair (NER) > transcription-coupled nucleotide excision repair (TC-NER) > DNA repair protein (CSA)
Species: Chenopodium quinoa
Database: MapMan bin assignment (MapMan store resource 546)
Identifier: 14.6.2.1
Parent bin: DNA damage response > nucleotide excision repair (NER) > transcription-coupled nucleotide excision repair (TC-NER)

Genes assigned to this bin (2):
- aur62037473-ra
- aur62038776-ra
